Organism: Zea mays
Source: MapMan bin assignment (PLAZA 5.0)

Genes assigned to this bin (1):
- LOC100382925 (uncharacterized LOC100382925)

MapMan bin: Protein translocation > endoplasmic reticulum > co-translational insertion system > SRP (signal recognition particle) complex > component SRP72
Identifier: 23.3.1.1.2
Parent bin: Protein translocation > endoplasmic reticulum > co-translational insertion system > SRP (signal recognition particle) complex
